Organism: Paraburkholderia silviterrae. Proteins placed by automatic annotation (unreviewed entries).

Member: 3-hydroxyacyl-CoA dehydrogenase (EC 1.1.1.35). Genes: EYW47_33155 (A0A4R5M0R9), EYW47_31740 (A0A4R5M245), EYW47_22080 (A0A4R5M668), EYW47_06750 (A0A4R5MEF2), EYW47_02970 (A0A4R5MG95), EYW47_07530 (A0A4V2ZZA4)
  a (3S)-3-hydroxyacyl-CoA + NAD(+) = a 3-oxoacyl-CoA + NADH + H(+) [RHEA:22432]
Other members. Genes: EYW47_25965 (A0A4R5M4J1), EYW47_15435 (A0A4V2ZZ28)

Pathway: fatty acid beta-oxidation (lipid metabolism) in Paraburkholderia silviterrae.
